Organism: Brachypodium distachyon

Inferred computationally, by protein orthology, from the curated rice pathway; names of forms and residue numbers follow that pathway's proteins.

Steps in order:

Step 1. Cyanate lyase
Inputs: HCO3- + cyanate + H+
Outputs: CO2 + carbamate
Location: cytosol
Catalyst: LOC100834419, cyanate hydratase activity (EC 4.2.1.104)
Where:
  HCO3- = hydrogencarbonate
Followed by: step 2

Step 2. carbonic anhydrase
Inputs: CO2 + H2O
Outputs: HCO3-
Location: cytosol
Catalyst: carbonate dehydratase, carbonate dehydratase activity (EC 4.2.1.1)
Where:
  carbonate dehydratase = any of LOC100840131, LOC100837442, LOC100836885, LOC100844060, LOC100834303, LOC100834132

Participating genes (7): LOC100834132, LOC100834303, LOC100834419, LOC100836885, LOC100837442, LOC100840131, LOC100844060

These steps make up the pathway: Cyanate degradation
Plant Reactome R-BDI-1119586; GO: cyanate catabolic process (GO:0009440)

Part of: Inorganic nutrients metabolism